Vesicle trafficking > endocytic trafficking > ubiquitylated cargo adaptation > cargo deubiquitination > deubiquitinase (AMSH)
Schrenkiella parvula, MapMan bin assignment (PLAZA 5.0)

Identifier: 22.4.3.2.1
Parent bin: Vesicle trafficking > endocytic trafficking > ubiquitylated cargo adaptation > cargo deubiquitination

Genes assigned to this bin (3):
- Sp1g09280
- Sp1g35710
- Sp7g14630
